Transport, extracellular in Aquimarina muelleri DSM 19832
Subsystem of EMBL GEMs Aquimarina muelleri DSM 19832, a genome-scale metabolic model of Aquimarina muelleri DSM 19832. It holds 28 reactions and 11 genes.
The model file names no subsystems; reactions are grouped by the subsystem or pathway that their identifiers have in BiGG, VMH, KEGG or MetaCyc, so a group may be only a fragment of its pathway.

1. Acetaldehyde reversible transport (ACALDt)
   Acetaldehyde [extracellular space] <-> Acetaldehyde [cytosol]
   Genes: none (spontaneous)

2. L alanine reversible transport via proton symport (ALAt2r)
   L-Alanine [extracellular space] + H+ [extracellular space] <-> L-Alanine [cytosol] + H+ [cytosol]
   Genes: WP_027412306.1

3. Alanine-Sodium symporter (ALAt4)
   L-Alanine [extracellular space] + Sodium [extracellular space] -> L-Alanine [cytosol] + Sodium [cytosol]
   Genes: WP_027412306.1 or WP_027413645.1

4. Benzoate transport (diffusion) (BZt)
   Benzoate [extracellular space] <-> Benzoate [cytosol]
   Genes: none (spontaneous)

5. CO2 transporter via diffusion (CO2t)
   CO2 [extracellular space] <-> CO2 [cytosol]
   Genes: none (spontaneous)

6. Deoxyadenosine transport in via proton symport (DADNt2)
   Deoxyadenosine [extracellular space] + H+ [extracellular space] -> Deoxyadenosine [cytosol] + H+ [cytosol]
   Genes: WP_027410920.1

7. Deoxycytidine transport in via proton symport (DCYTt2)
   Deoxycytidine [extracellular space] + H+ [extracellular space] -> Deoxycytidine [cytosol] + H+ [cytosol]
   Genes: WP_027410920.1

8. Deoxyuridine transport in via proton symport (DURIt2)
   Deoxyuridine [extracellular space] + H+ [extracellular space] -> Deoxyuridine [cytosol] + H+ [cytosol]
   Genes: WP_027410920.1

9. Ethanolamine transport via diffusion  extracellular (ETHAt)
   Ethanolamine [extracellular space] <-> Ethanolamine [cytosol]

10. D-glucose transport in via proton symport (GLCt2)
   D-Glucose [extracellular space] + H+ [extracellular space] -> D-Glucose [cytosol] + H+ [cytosol]
   Genes: WP_027412140.1

11. Glyceraldehyde facilitated diffusion (GLYALDt)
   D-Glyceraldehyde [extracellular space] <-> D-Glyceraldehyde [cytosol]

12. Glycolate transport via proton symport, reversible (GLYCLTt2r)
   Glycolate [extracellular space] + H+ [extracellular space] <-> Glycolate [cytosol] + H+ [cytosol]

13. Glycine reversible transport via proton symport (GLYt2r)
   Glycine [extracellular space] + H+ [extracellular space] <-> Glycine [cytosol] + H+ [cytosol]
   Genes: WP_027412306.1

14. Glutathione transport (GTHRDt2)
   Reduced glutathione [extracellular space] -> Reduced glutathione [cytosol]

15. H2O transport via diffusion (H2Ot)
   H2O [extracellular space] <-> H2O [cytosol]
   Genes: WP_027410885.1 (can also be spontaneous)

16. H2St
   Hydrogen sulfide [extracellular space] <-> Hydrogen sulfide [cytosol]
   Genes: none (spontaneous)

17. Potassium reversible transport  via proton symport (Kt2r)
   H+ [extracellular space] + Potassium [extracellular space] -> H+ [cytosol] + Potassium [cytosol]
   Genes: WP_027411005.1 or WP_027411033.1

18. Methanol diffusion (MEOHt2)
   Methanol [extracellular space] <-> Methanol [cytosol]

19. Sodium proton antiporter  HNA is 11 (NAt3_1)
   Sodium [cytosol] + H+ [extracellular space] -> H+ [cytosol] + Sodium [extracellular space]
   Genes: WP_027411005.1 or WP_027411691.1

20. Sodium proton antiporter (H:NA is 1.5) (NAt3_15)
   2 Sodium [cytosol] + 3 H+ [extracellular space] -> 3 H+ [cytosol] + 2 Sodium [extracellular space]
   Genes: WP_027413897.1

21. Ammonia reversible transport (NH4t)
   Ammonium [extracellular space] <-> Ammonium [cytosol]
   Genes: none (spontaneous)

22. O2 transport  diffusion (O2t)
   O2 [extracellular space] <-> O2 [cytosol]
   Genes: none (spontaneous)

23. Phosphate reversible transport via symport (PIt2r)
   H+ [extracellular space] + Phosphate [extracellular space] <-> H+ [cytosol] + Phosphate [cytosol]
   Genes: WP_027411789.1

24. L proline reversible transport via proton symport (PROt2r)
   H+ [extracellular space] + L-Proline [extracellular space] <-> H+ [cytosol] + L-Proline [cytosol]
   Genes: WP_035089345.1

25. Na+/Proline-L symporter (PROt4)
   Sodium [extracellular space] + L-Proline [extracellular space] -> Sodium [cytosol] + L-Proline [cytosol]
   Genes: WP_035089345.1

26. Pyridoxine transport via diffusion (PYDXNtr)
   Pyridoxine [extracellular space] <-> Pyridoxine [cytosol]

27. Urea transport via facilitate diffusion (UREAt)
   Urea [extracellular space] <-> Urea [cytosol]

28. Uridine transport in via proton symport (URIt2)
   H+ [extracellular space] + Uridine [extracellular space] -> H+ [cytosol] + Uridine [cytosol]
   Genes: WP_027410920.1